A KEGG organism pathway
Organism: Mycolicibacillus koreensis (Prokaryotes > Bacteria > Actinomycetota > Mycolicibacillus)
Genes are placed on KEGG's reference pathway by orthology. The organism may not use every step.

## Reaction sequence 1
(1) Decaprenol phosphate + UDP-N-acetyl-D-glucosamine => GlcNAc-pyrophosphoryldecaprenol. UDP-N-acetyl-D-glucosamine + Decaprenol phosphate <=> UMP + GlcNAc-pyrophosphoryldecaprenol (R12075, EC 2.7.8.35). Catalysed by UDP-GlcNAc:undecaprenyl-phosphate/decaprenyl-phosphate GlcNAc-1-phosphate transferase: wecA (MKOR_01490).
(2) GlcNAc-pyrophosphoryldecaprenol + dTDP-L-rhamnose => Rhamnosyl-N-acetyl-glucosaminyl-decaprenyl diphosphate. dTDP-L-rhamnose + GlcNAc-pyrophosphoryldecaprenol <=> dTDP + Rhamnosyl-N-acetyl-glucosaminyl-decaprenyl diphosphate (R12077, EC 2.4.1.289). Catalysed by N-acetylglucosaminyl-diphospho-decaprenol L-rhamnosyltransferase: wbbL (MKOR_20250).
(3) Rhamnosyl-N-acetyl-glucosaminyl-decaprenyl diphosphate + UDP-alpha-D-galactofuranose => Glycolipid 3. UDP-alpha-D-galactofuranose + Rhamnosyl-N-acetyl-glucosaminyl-decaprenyl diphosphate <=> UDP + Glycolipid 3 (R12078, EC 2.4.1.287). Catalysed by rhamnopyranosyl-N-acetylglucosaminyl-diphospho-decaprenol beta-1,3/1,4-galactofuranosyltransferase: glfT1 (MKOR_33090).
(4) Glycolipid 3 => Glycolipid 4. UDP-alpha-D-galactofuranose + Glycolipid 3 <=> UDP + Glycolipid 4 (R12079, EC 2.4.1.287). Catalysed by rhamnopyranosyl-N-acetylglucosaminyl-diphospho-decaprenol beta-1,3/1,4-galactofuranosyltransferase: glfT1.
(5) Glycolipid 4 => Glycolipid 5. UDP-alpha-D-galactofuranose + Glycolipid 4 <=> UDP + Glycolipid 5 (R12080, EC 2.4.1.288). Catalysed by galactofuranosylgalactofuranosylrhamnosyl-N-acetylglucosaminyl-diphospho-decaprenol beta-1,5/1,6-galactofuranosyltransferase: glfT2 (MKOR_32860).

## Further reactions
  AGP + Trehalose monomycolate => mAGP. Trehalose monomycolate + AGP <=> alpha,alpha-Trehalose + mAGP (R13278, EC 2.3.1.-). Catalysed by diacylglycerol O-acyltransferase / trehalose O-mycolyltransferase / mycolyltransferase Ag85: fbpB (MKOR_07710), MKOR_23830, fbpC (MKOR_29930), fbpA (MKOR_32900).

## Other genes on the map
  aftA (MKOR_33010): arabinofuranosyltransferase AftA [K13686; EC 2.4.2.46]
  MKOR_32890: membrane protein [K13687; EC 2.4.2.-]
  MKOR_14920: alpha-(1->3)-arabinofuranosyltransferase [K16647; EC 2.4.2.47]
  embA (MKOR_32990): putative arabinosyltransferase A [K11385; EC 2.4.2.-]
  embB (MKOR_32980): putative arabinosyltransferase B [K11386; EC 2.4.2.-]
  MKOR_28510: membrane protein [K16648; EC 2.4.2.-]
  MKOR_20270: hypothetical protein [K27775]

The pathway described above: Arabinogalactan biosynthesis - Mycobacterium - Mycolicibacillus koreensis
KEGG pathway mkr00572
Class: Metabolism > Glycan biosynthesis and metabolism

Just like lipoarabinomannan (map00571), arabinogalactan (AG) is a major heteropolysaccharide found on the mycobacterium cell wall. AG consists of a linear galactan chain of galactofuranosyl (Galf) residues covalently connected to peptidoglycan (PG), with branches of three similar arabinan chains comprising arabinofuranosyl (Araf) residues. The non-reducing ends of arabinans are often covalently attached to the long fatty acids of mycolic acids. Thus, the covalently linked network of PG and mycolylated AG, termed the mycolyl-arabinogalactan-peptidoglycan (mAGP) complex, forms an exceptionally robust cell wall and provides a permeability barrier to antibiotics.

## Modules complete in this genome
  Galactofuranan biosynthesis, decaprenyl phosphate + UDP-GlcNAc (+ dTDP-Rha/UDP-Galf) => GL-5 (M00888)
